Polyketide sugar unit biosynthesis - Pseudolactococcus raffinolactis
KEGG pathway lrn00523
Organism: Pseudolactococcus raffinolactis (Prokaryotes > Bacteria > Bacilli > Pseudolactococcus)
Genes are placed on KEGG's reference pathway by orthology. The organism may not use every step.
Class: Metabolism > Metabolism of terpenoids and polyketides

dTDP-L-Rha biosynthesis, Glc-1P => dTDP-L-Rha (module M00793, complete in this genome):
Step 1: D-Glucose 1-phosphate => dTDP-glucose. dTTP + D-Glucose 1-phosphate <=> Diphosphate + dTDP-glucose (R02328, EC 2.7.7.24). Catalysed by glucose-1-phosphate thymidylyltransferase: rfbA (CMV25_06070).
Step 2: dTDP-glucose => dTDP-4-oxo-6-deoxy-D-glucose. dTDP-glucose <=> dTDP-4-oxo-6-deoxy-D-glucose + H2O (R06513, EC 4.2.1.46). Catalysed by dTDP-glucose 4,6-dehydratase: rfbB (CMV25_06080).
Step 3: dTDP-4-oxo-6-deoxy-D-glucose <=> dTDP-4-dehydro-beta-L-rhamnose (R06514, EC 5.1.3.13). Catalysed by dTDP-4-dehydrorhamnose 3,5-epimerase: CMV25_10380, CMV25_06075.
Step 4: dTDP-4-dehydro-beta-L-rhamnose => dTDP-L-rhamnose. dTDP-L-rhamnose + NADP+ <=> dTDP-4-dehydro-beta-L-rhamnose + NADPH + H+ (R02777, EC 1.1.1.133). Catalysed by dTDP-4-dehydrorhamnose reductase: rfbD (CMV25_06085).

Modules complete in this genome:
  dTDP-L-Rha biosynthesis, Glc-1P => dTDP-L-Rha (M00793)
